# Glycine, serine and threonine metabolism - Streptomyces changanensis
KEGG pathway schg00260
Organism: Streptomyces changanensis (Prokaryotes > Bacteria > Actinomycetota > Streptomyces)
Derived from the reference map by orthology, which does not show that the pathway is active here.
Class: Metabolism > Amino acid metabolism

Serine is derived from 3-phospho-D-glycerate, an intermediate of glycolysis, and glycine is derived from serine. Threonine is an essential amino acid, which animals cannot synthesize. In bacteria and plants, threonine is derived from aspartate.

[Threonine biosynthesis, aspartate => homoserine => threonine (module M00018, complete in this genome)]
1) L-Aspartate => 4-Phospho-L-aspartate. ATP + L-Aspartate <=> ADP + 4-Phospho-L-aspartate (R00480, EC 2.7.2.4). Catalysed by aspartate kinase: NRO40_16140.
2) 4-Phospho-L-aspartate => L-Aspartate 4-semialdehyde. L-Aspartate 4-semialdehyde + Orthophosphate + NADP+ <=> 4-Phospho-L-aspartate + NADPH + H+ (R02291, EC 1.2.1.11). Catalysed by aspartate-semialdehyde dehydrogenase: NRO40_09590.
3) L-Aspartate 4-semialdehyde <=> L-Homoserine. L-Homoserine + NAD+ <=> L-Aspartate 4-semialdehyde + NADH + H+ (R01773, EC 1.1.1.3). Catalysed by homoserine dehydrogenase: NRO40_20590. Alternatively: L-Homoserine + NADP+ <=> L-Aspartate 4-semialdehyde + NADPH + H+ (R01775, EC 1.1.1.3). Catalysed by homoserine dehydrogenase: NRO40_20590.
4) L-Homoserine => O-Phospho-L-homoserine. ATP + L-Homoserine <=> ADP + O-Phospho-L-homoserine (R01771, EC 2.7.1.39). Catalysed by homoserine kinase: thrB (NRO40_20600).
5) O-Phospho-L-homoserine => L-Threonine. O-Phospho-L-homoserine + H2O <=> L-Threonine + Orthophosphate (R01466, EC 4.2.3.1). Catalysed by threonine synthase: NRO40_00555, thrC (NRO40_13415), thrC (NRO40_20595).

[Ectoine biosynthesis, aspartate => ectoine (module M00033, complete in this genome)]
1) L-Aspartate => 4-Phospho-L-aspartate. Reaction R00480 (NRO40_16140), as in step 1 of module M00018.
2) 4-Phospho-L-aspartate => L-Aspartate 4-semialdehyde. Reaction R02291 (NRO40_09590), as in step 2 of module M00018.
3) L-Aspartate 4-semialdehyde => L-2,4-Diaminobutanoate. L-Glutamate + L-Aspartate 4-semialdehyde <=> 2-Oxoglutarate + L-2,4-Diaminobutanoate (R06977, EC 2.6.1.76). Catalysed by diaminobutyrate-2-oxoglutarate transaminase: ectB (NRO40_06095), NRO40_22455, NRO40_24150.
4) L-2,4-Diaminobutanoate => N(gamma)-Acetyldiaminobutyrate. L-2,4-Diaminobutanoate + Acetyl-CoA <=> N(gamma)-Acetyldiaminobutyrate + CoA (R06978, EC 2.3.1.178). Catalysed by L-2,4-diaminobutyric acid acetyltransferase: ectA (NRO40_06090).
5) N(gamma)-Acetyldiaminobutyrate => Ectoine. N(gamma)-Acetyldiaminobutyrate <=> H2O + Ectoine (R06979, EC 4.2.1.108). Catalysed by L-ectoine synthase: NRO40_06100.

[Serine biosynthesis, glycerate-3P => serine (module M00020, complete in this genome)]
1) 3-Phospho-D-glycerate <=> 3-Phosphonooxypyruvate. 3-Phospho-D-glycerate + NAD+ <=> 3-Phosphonooxypyruvate + NADH + H+ (R01513, EC 1.1.1.95). Catalysed by D-3-phosphoglycerate dehydrogenase / 2-oxoglutarate reductase: serA (NRO40_21285).
2) 3-Phosphonooxypyruvate <=> O-Phospho-L-serine. O-Phospho-L-serine + 2-Oxoglutarate <=> 3-Phosphonooxypyruvate + L-Glutamate (R04173, EC 2.6.1.52). Catalysed by phosphoserine aminotransferase: serC (NRO40_13090).
3) O-Phospho-L-serine => L-Serine. O-Phospho-L-serine + H2O <=> L-Serine + Orthophosphate (R00582, EC 3.1.3.3). Catalysed by phosphoserine phosphatase: serB (NRO40_05830).

[Glycine cleavage system (module M00621, complete in this genome)]
1) Glycine + Lipoylprotein <=> [Protein]-S8-aminomethyldihydrolipoyllysine + CO2 (R03425, EC 1.4.4.2). Catalysed by glycine cleavage system P protein (glycine dehydrogenase): gcvP (NRO40_03715).
2) [Protein]-S8-aminomethyldihydrolipoyllysine + Tetrahydrofolate <=> Dihydrolipoylprotein + 5,10-Methylenetetrahydrofolate + Ammonia (R04125, EC 2.1.2.10). Catalysed by glycine cleavage system T protein (aminomethyltransferase): gcvT (NRO40_21100).
3) Dihydrolipoylprotein => Lipoylprotein. Dihydrolipoylprotein + NAD+ <=> Lipoylprotein + NADH + H+ (R03815, EC 1.8.1.4). Catalysed by dihydrolipoyl dehydrogenase: lpdA (NRO40_07520), lpdA (NRO40_15235).
4) From the substrate of step 2: Glycine + Tetrahydrofolate => Ammonia + 5,10-Methylenetetrahydrofolate. Glycine + Tetrahydrofolate + NAD+ <=> 5,10-Methylenetetrahydrofolate + Ammonia + CO2 + NADH + H+ (R01221, EC 1.4.1.27). Catalysed by glycine cleavage system P protein (glycine dehydrogenase): gcvP; dihydrolipoyl dehydrogenase: lpdA; glycine cleavage system T protein (aminomethyltransferase): gcvT; glycine cleavage system H protein: gcvH (NRO40_21095).

[Cysteine biosynthesis, homocysteine + serine => cysteine (module M00338, complete in this genome)]
1) L-Serine + L-Homocysteine => L-Cystathionine. L-Serine + L-Homocysteine <=> L-Cystathionine + H2O (R01290, EC 4.2.1.22). Catalysed by cystathionine beta-synthase: NRO40_11785.
2) L-Cystathionine <=> L-Cysteine. L-Cystathionine + H2O <=> L-Cysteine + Ammonia + 2-Oxobutanoate (R01001, EC 4.4.1.1). Catalysed by cystathionine gamma-lyase: NRO40_15100.

[Further reactions]
Glycine <=> L-Serine. 5,10-Methylenetetrahydrofolate + Glycine + H2O <=> Tetrahydrofolate + L-Serine (R00945, EC 2.1.2.1). Catalysed by glycine hydroxymethyltransferase: NRO40_18550, NRO40_20645, NRO40_21090.
L-Serine => Pyruvate. L-Serine <=> Pyruvate + Ammonia (R00220, EC 4.3.1.17, 4.3.1.19). Catalysed by L-serine dehydratase: NRO40_21085; threonine dehydratase: NRO40_12860, ilvA (NRO40_19040).
Betaine aldehyde => Betaine. Betaine aldehyde + NAD+ + H2O <=> Betaine + NADH + 2 H+ (R02565, EC 1.2.1.8). Catalysed by betaine-aldehyde dehydrogenase: NRO40_18495, NRO40_21865, NRO40_21910.
Betaine aldehyde => Betaine. Betaine aldehyde + NADP+ + H2O <=> Betaine + NADPH + 2 H+ (R02566, EC 1.2.1.8). Catalysed by betaine-aldehyde dehydrogenase: NRO40_18495, NRO40_21865, NRO40_21910.
L-2,4-Diaminobutanoate => 1,3-Diaminopropane. L-2,4-Diaminobutanoate <=> 1,3-Diaminopropane + CO2 (R07650, EC 4.1.1.86). Catalysed by L-2,4-diaminobutyrate decarboxylase: NRO40_10260, NRO40_24120, NRO40_24145.
Ectoine => 5-Hydroxyectoine. Ectoine + 2-Oxoglutarate + Oxygen <=> 5-Hydroxyectoine + Succinate + CO2 (R08050, EC 1.14.11.55). Catalysed by ectoine hydroxylase: thpD (NRO40_06105).
L-Threonine <=> Glycine. L-Threonine <=> Glycine + Acetaldehyde (R00751, EC 4.1.2.48). Catalysed by threonine aldolase: NRO40_02910.
Glycine <=> L-2-Amino-3-oxobutanoic acid. Acetyl-CoA + Glycine <=> CoA + L-2-Amino-3-oxobutanoic acid (R00371, EC 2.3.1.29). Catalysed by glycine C-acetyltransferase: NRO40_24990.
Aminoacetone => Methylglyoxal. Aminoacetone + H2O + Oxygen <=> Methylglyoxal + Ammonia + Hydrogen peroxide (R02529, EC 1.4.3.4). Catalysed by monoamine oxidase: NRO40_02565.
Glycine <=> L-Allothreonine. L-Allothreonine <=> Glycine + Acetaldehyde (R06171, EC 4.1.2.48). Catalysed by threonine aldolase: NRO40_02910.
L-Threonine => 2-Oxobutanoate. L-Threonine <=> 2-Oxobutanoate + Ammonia (R00996, EC 4.3.1.19). Catalysed by threonine dehydratase: NRO40_12860, ilvA.
L-Threonine => L-2-Amino-3-oxobutanoic acid. L-Threonine + NAD+ <=> L-2-Amino-3-oxobutanoic acid + NADH + H+ (R01465, EC 1.1.1.103). Catalysed by threonine 3-dehydrogenase: tdh (NRO40_24995).
L-Serine => L-Cysteine. L-Serine + Hydrogen sulfide <=> L-Cysteine + H2O (R00891, EC 4.2.1.22). Catalysed by cystathionine beta-synthase: NRO40_11785.
L-Serine => Phosphatidylserine. CDP-diacylglycerol + L-Serine <=> CMP + Phosphatidylserine (R01800, EC 2.7.8.8). Catalysed by CDP-diacylglycerol---serine O-phosphatidyltransferase: pssA (NRO40_24720).
L-Serine => L-Tryptophan. L-Serine + Indoleglycerol phosphate <=> L-Tryptophan + D-Glyceraldehyde 3-phosphate + H2O (R02722, EC 4.2.1.20). Catalysed by tryptophan synthase alpha chain: trpA (NRO40_06795); tryptophan synthase beta chain: trpB (NRO40_06800).
D-Glycerate => 2-Phospho-D-glycerate. D-Glycerate + ATP <=> 2-Phospho-D-glycerate + ADP (R08572, EC 2.7.1.165). Catalysed by glycerate 2-kinase: NRO40_24710.
2-Phospho-D-glycerate <=> 3-Phospho-D-glycerate (R01518, EC 5.4.2.11). Catalysed by 2,3-bisphosphoglycerate-dependent phosphoglycerate mutase: NRO40_13635.

[Compounds on the reference map, across all species]
CO2; Ammonia; Pyruvate; Glycine; Glyoxylate; L-Aspartate; L-Serine; L-Tryptophan; L-Cysteine; Tetrahydrofolate; 2-Oxobutanoate; Choline; 5,10-Methylenetetrahydrofolate; Hydroxypyruvate; L-Threonine; 3-Phospho-D-glycerate; Sarcosine; D-Glycerate; L-Homoserine; Creatine; 5-Aminolevulinate; L-Aspartate 4-semialdehyde; Methylglyoxal; Betaine aldehyde; Guanidinoacetate; 2-Phospho-D-glycerate; Betaine; D-Serine; 1,3-Diaminopropane; O-Phospho-L-serine; N,N-Dimethylglycine; O-Phospho-L-homoserine; [Protein]-S8-aminomethyldihydrolipoyllysine; Aminoacetone; Lipoylprotein; L-Cystathionine; Phosphatidylserine; Dihydrolipoylprotein; 4-Phospho-L-aspartate; (R)-1-Aminopropan-2-ol; 3-Phosphonooxypyruvate; L-2,4-Diaminobutanoate; L-2-Amino-3-oxobutanoic acid; L-Allothreonine; Ectoine; N(gamma)-Acetyldiaminobutyrate; 5-Hydroxyectoine; N(alpha)-Acetyl-L-2,4-diaminobutyrate

[Modules complete in this genome]
Serine biosynthesis, glycerate-3P => serine (M00020)
Ectoine biosynthesis, aspartate => ectoine (M00033)
Cysteine biosynthesis, homocysteine + serine => cysteine (M00338)
Threonine biosynthesis, aspartate => homoserine => threonine (M00018)
Glycine cleavage system (M00621)

[Related pathways]
Glycolysis / Gluconeogenesis; Citrate cycle (TCA cycle); Purine metabolism; Alanine, aspartate and glutamate metabolism; Cysteine and methionine metabolism; Valine, leucine and isoleucine biosynthesis; Lysine biosynthesis; Arginine and proline metabolism; Cyanoamino acid metabolism; D-Amino acid metabolism; Glycerophospholipid metabolism; Sphingolipid metabolism; Pyruvate metabolism; Glyoxylate and dicarboxylate metabolism; Propanoate metabolism; Methane metabolism; Porphyrin metabolism; Sulfur metabolism
